Organism: Patulibacter medicamentivorans. Proteins placed by automatic annotation (unreviewed entries).

Sub-pathway: phenylpyruvate from prephenate
Step 1 of 1: prephenate dehydratase (EC 4.2.1.51). Genes: PAI11_14180 (H0E3P6)
  prephenate + H(+) = 3-phenylpyruvate + CO2 + H2O [RHEA:21648]

Pathway: L-phenylalanine biosynthesis (amino-acid biosynthesis) in Patulibacter medicamentivorans.
